# Toluene degradation - Kaistia sp. 32K
KEGG pathway kai00623
Organism: Kaistia sp. 32K (Prokaryotes > Bacteria > Alphaproteobacteria > Kaistia)
Derived from the reference map by orthology, which does not show that the pathway is active here.
Class: Metabolism > Xenobiotics biodegradation and metabolism

Reactions
3-Chloro-2-methyldienelactone => 3-Chloro-2-methylmaleylacetate. 3-Chloro-2-methyldienelactone + H2O <=> 3-Chloro-2-methylmaleylacetate (R09220, EC 3.1.1.45). Catalysed by carboxymethylenebutenolidase: K32_47080.
2-Chloro-5-methyl-cis-dienelactone => 2-Chloro-5-methylmaleylacetate. 2-Chloro-5-methyl-cis-dienelactone + H2O <=> 2-Chloro-5-methylmaleylacetate (R09222, EC 3.1.1.45). Catalysed by carboxymethylenebutenolidase: K32_47080.
